Reactions with no subsystem in Penicillium arizonense (part 3 of 11)
Subsystem of Parizonense (Penicillium-GEMs), a genome-scale metabolic model of Penicillium arizonense. It holds 2438 reactions and 1827 genes.

428. no name ENZRXN-17184
   NADPH + an oxidized thioredoxin + H+ => NADP+ + a reduced thioredoxin  (CCO-CYTOSOL)
   Genes: PENSP9T00000005858

429. adenosine 3apos,5apos-bisphosphate,sulfite:oxidized-thioredoxin oxidoreductase (3apos-phosphoadenosine-5apos-phosphosulfate -forming)
   3'-phosphoadenylyl-sulfate + a reduced thioredoxin => adenosine 3',5'-bisphosphate + an oxidized thioredoxin + sulfite  (CCO-CYTOSOL)
   Genes: PENSP9T00000001090

430. no name ENZRXN0-6576
   adenosine 3',5'-bisphosphate + H2O => AMP + phosphate  (CCO-CYTOSOL)
   Genes: PENSP9T00000004602

431. no name ENZRXN66-1640
   a 2'-deoxyribonucleoside 5'-diphosphate + an oxidized thioredoxin + H2O <=> a reduced thioredoxin + a ribonucleoside diphosphate  (CCO-CYTOSOL)
   Genes: PENSP9T00000003044

432. ribonucleoside-triphosphate reductase
   a reduced thioredoxin + UTP => dUTP + an oxidized thioredoxin + H2O  (CCO-CYTOSOL)
   Genes: PENSP9T00000003044

433. no name ENZRXN0-963
   an oxidized thioredoxin + a [protein]-L-methionine + H2O <=> a protein-L-methionine-(R)-S-oxide + a reduced thioredoxin  (CCO-CYTOSOL)
   Genes: PENSP9T00000000049

434. ribonucleoside-triphosphate reductase
   ATP + a reduced thioredoxin => dATP + an oxidized thioredoxin + H2O  (CCO-CYTOSOL)
   Genes: PENSP9T00000003044

435. no name ENZRXN0-962
   an oxidized thioredoxin + a [protein]-L-methionine + H2O <=> a protein-L-methionine-(S)-S-oxide + a reduced thioredoxin  (CCO-CYTOSOL)
   Genes: PENSP9T00000001121

436. ribonucleoside-triphosphate reductase
   GTP + a reduced thioredoxin => dGTP + an oxidized thioredoxin + H2O  (CCO-CYTOSOL)
   Genes: PENSP9T00000003044

437. NADPH:oxidized-thioredoxin oxidoreductase
   NADPH + an oxidized thioredoxin => NADP+ + a reduced thioredoxin  (CCO-CYTOSOL)
   Genes: PENSP9T00000005858

438. ribonucleoside-triphosphate reductase
   CTP + a reduced thioredoxin => dCTP + an oxidized thioredoxin + H2O  (CCO-CYTOSOL)
   Genes: PENSP9T00000003044

439. 2apos-deoxyguanosine 5apos-diphosphate:oxidized-thioredoxin 2apos-oxidoreductase
   GDP + a reduced thioredoxin => dGDP + an oxidized thioredoxin + H2O  (CCO-CYTOSOL)
   Genes: PENSP9T00000011666

440. 2apos-deoxyadenosine 5apos-diphosphate:oxidized-thioredoxin 2apos-oxidoreductase
   ADP + a reduced thioredoxin => dADP + an oxidized thioredoxin + H2O  (CCO-CYTOSOL)
   Genes: PENSP9T00000011666

441. no name ENZRXN-13140
   3'-phosphoadenylyl-sulfate + a reduced thioredoxin => adenosine 3',5'-bisphosphate + an oxidized thioredoxin + 2 H+ + sulfite  (CCO-CYTOSOL)
   Genes: PENSP9T00000001090

442. no name ENZRXN-13114
   oxygen + sulfite + H2O => hydrogen peroxide + sulfate  (CCO-CYTOSOL)
   Genes: PENSP9T00000001844 or PENSP9T00000009517

443. no name ENZRXN-13108
   ATP + H+ + sulfate <=> adenosine 5'-phosphosulfate + diphosphate  (CCO-CYTOSOL)
   Genes: PENSP9T00000007424

444. no name ENZRXN-13110
   adenosine 5'-phosphosulfate + phosphate => ADP + H+ + sulfate  (CCO-CYTOSOL)
   Genes: PENSP9T00000005092

445. no name ENZRXN0-7869
   dodecyl sulfate + H2O <=> 1-dodecanol + H+ + sulfate  (CCO-CYTOSOL)
   Genes: PENSP9T00000009090 or PENSP9T00000011701

446. no name ENZRXN-12665
   adenosine 5'-phosphosulfate + ATP => ADP + 3'-phosphoadenylyl-sulfate + H+  (CCO-CYTOSOL)
   Genes: PENSP9T00000011041

447. no name ENZRXN-685
   3 NADPH + 5 H+ + sulfite => hydrogen sulfide + 3 NADP+ + 3 H2O  (CCO-CYTOSOL)
   Genes: PENSP9T00000001671

448. no name ENZRXN-21723
   O-acetyl-L-serine + hydrogen sulfide => acetate + L-cysteine + H+  (CCO-CYTOSOL)
   Genes: PENSP9T00000001293 or PENSP9T00000001342

449. no name CYSS-ENZRXN
   ATP + L-cysteine + a tRNAcys => AMP + an L-cysteinyl-[tRNAcys] + diphosphate  (CCO-CYTOSOL)
   Genes: PENSP9T00000000449

450. no name ENZRXN-13116
   2-oxoglutarate + L-cysteine => 3-mercaptopyruvate + L-glutamate  (CCO-CYTOSOL)
   Genes: PENSP9T00000004858

451. no name ENZRXN66-2543
   3-mercaptopyruvate + hydrogen cyanide => thiocyanate + H+ + pyruvate  (CCO-CYTOSOL)
   Genes: PENSP9T00000006886

452. no name ENZRXN-3121
   L-2,4-diaminobutanoate + pyruvate <=> L-alanine + L-aspartate-semialdehyde  (CCO-CYTOSOL)

453. no name ENZRXN-22151
   hypotaurine + pyruvate <=> 2-sulfinoacetaldehyde + L-alanine  (CCO-CYTOSOL)
   Genes: PENSP9T00000001467

454. no name _4.1.1.64-RXN
   a 2,2-dialkylglycine + H+ + pyruvate <=> CO2 + a dialkyl ketone + L-alanine  (CCO-CYTOSOL)
   Genes: PENSP9T00000010397

455. L-alanine:2-oxoglutarate aminotransferase
   2-oxoglutarate + L-alanine <=> L-glutamate + pyruvate  (CCO-CYTOSOL)
   Genes: PENSP9T00000012475

456. L-glutamate:NAD+ oxidoreductase (deaminating)
   L-glutamate + NAD+ + H2O => 2-oxoglutarate + ammonia + NADH  (CCO-CYTOSOL)
   Genes: PENSP9T00000007634

457. no name ENZRXN-15747
   2-oxoglutarate + gamma-butyrobetaine + oxygen => CO2 + L-carnitine + succinate  (CCO-CYTOSOL)
   Genes: PENSP9T00000003261

458. no name CARNITINE-O-OCTANOYLTRANSFERASE-RXN
   L-carnitine + octanoyl-CoA <=> CoA + L-octanoylcarnitine  (CCO-CYTOSOL)
   Genes: PENSP9T00000003765 or PENSP9T00000005604 or PENSP9T00000010094

459. carnitine O-acetyltransferase
   L-carnitine + heptanoyl-CoA <=> heptanoylcarnitine + CoA  (CCO-CYTOSOL)
   Genes: PENSP9T00000010094

460. carnitine O-acetyltransferase
   L-carnitine + heptadecanoyl-CoA <=> heptadecanoylcarnitine + CoA  (CCO-CYTOSOL)
   Genes: PENSP9T00000010094

461. carnitine O-acetyltransferase
   L-carnitine + 3-trans-undecenoyl-CoA <=> undecanoylcarnitine + CoA  (CCO-CYTOSOL)
   Genes: PENSP9T00000010094

462. carnitine O-acetyltransferase
   L-carnitine + 6-trans-tridecenoyl-CoA <=> tridecanoylcarnitine + CoA  (CCO-CYTOSOL)
   Genes: PENSP9T00000010094

463. carnitine O-acetyltransferase
   L-carnitine + stearoyl-CoA <=> stearoylcarnitine + CoA  (CCO-CYTOSOL)
   Genes: PENSP9T00000010094

464. carnitine O-acetyltransferase
   L-carnitine + decanoyl-CoA <=> decanoylcarnitine + CoA  (CCO-CYTOSOL)
   Genes: PENSP9T00000010094

465. carnitine O-acetyltransferase
   L-carnitine + pentanoyl-CoA <=> pentanoylcarnitine + CoA  (CCO-CYTOSOL)
   Genes: PENSP9T00000010094

466. carnitine O-acetyltransferase
   L-carnitine + myristoyl-CoA <=> myristoylcarnitine + CoA  (CCO-CYTOSOL)
   Genes: PENSP9T00000010094

467. carnitine O-acetyltransferase
   L-carnitine + icosanoyl-CoA <=> icosanoylcarnitine + CoA  (CCO-CYTOSOL)
   Genes: PENSP9T00000010094

468. carnitine O-acetyltransferase
   L-carnitine + propanoyl-CoA <=> CoA + an O-acyl-L-carnitine  (CCO-CYTOSOL)
   Genes: PENSP9T00000010094

469. no name ENZRXN66-386
   L-carnitine + palmitoyl-CoA => CoA + L-palmitoylcarnitine  (CCO-CYTOSOL)
   Genes: PENSP9T00000003765 or PENSP9T00000010094

470. carnitine O-acetyltransferase
   L-carnitine + lauroyl-CoA <=> lauroylcarnitine + CoA  (CCO-CYTOSOL)
   Genes: PENSP9T00000010094

471. carnitine O-acetyltransferase
   L-carnitine + hexanoyl-CoA <=> hexanoylcarnitine + CoA  (CCO-CYTOSOL)
   Genes: PENSP9T00000010094

472. carnitine O-acetyltransferase
   L-carnitine + pentadecanoyl-CoA <=> pentadecanoylcarnitine + CoA  (CCO-CYTOSOL)
   Genes: PENSP9T00000010094

473. carnitine O-acetyltransferase
   L-carnitine + nonanoyl-CoA <=> nonanoylcarnitine + CoA  (CCO-CYTOSOL)
   Genes: PENSP9T00000010094

474. no name ENZRXN-22121
   succinyl-CoA + (S)-citramalate <=> (3S)-citramalyl-CoA + succinate  (CCO-CYTOSOL)
   Genes: PENSP9T00000011973 and (PENSP9T00000011973 or PENSP9T00000007586 or PENSP9T00000004382)

475. no name METBALT-ENZRXN
   O-succinyl-L-homoserine + H2O <=> 2-oxobutanoate + ammonium + H+ + succinate  (CCO-CYTOSOL)
   Genes: PENSP9T00000000171 or PENSP9T00000007153 or PENSP9T00000010057 or PENSP9T00000010936

476. 2-aceto-2-hydroxy-butyrate synthase
   2-oxobutanoate + H+ + pyruvate => (S)-2-aceto-2-hydroxybutanoate + CO2  (CCO-CYTOSOL)
   Genes: (PENSP9T00000000698 and PENSP9T00000001853) or (PENSP9T00000004272 and PENSP9T00000001853)

477. no name ACETOOHBUTREDUCTOISOM-ENZRXN
   (S)-2-aceto-2-hydroxybutanoate + NADPH + H+ => (R)-2,3-dihydroxy-3-methylpentanoate + NADP+  (CCO-CYTOSOL)
   Genes: PENSP9T00000007649 or PENSP9T00000005515

478. 2,3-Dihydroxy-3-methylvalerate dehydratase
   (R)-2,3-dihydroxy-3-methylpentanoate => (S)-3-methyl-2-oxopentanoate + H2O  (CCO-CYTOSOL)

479. no name ENZRXN-12276
   2-oxoglutarate + L-isoleucine <=> (S)-3-methyl-2-oxopentanoate + L-glutamate  (CCO-CYTOSOL)
   Genes: PENSP9T00000004820 or PENSP9T00000004949 or PENSP9T00000006356

480. (S)-3-methyl-2-oxopentanoate dehydrogenase (acylating)
   (S)-3-methyl-2-oxopentanoate + CoA + NAD+ <=> 2-methylbutanoyl-CoA + CO2 + NADH  (CCO-CYTOSOL)
   Genes: PENSP9T00000012531 and PENSP9T00000001854 and PENSP9T00000012348 and PENSP9T00000008458

481. no name ENZRXN-11867
   L-glutamate + H+ => 4-aminobutanoate + CO2  (CCO-CYTOSOL)
   Genes: PENSP9T00000010644 or PENSP9T00000011489

482. no name ENZRXN-17692
   4-aminobutanoate + pyruvate => L-alanine + succinate semialdehyde  (CCO-CYTOSOL)
   Genes: PENSP9T00000006756

483. no name ENZRXN-23801
   anthranilate + 3 ATP + L-alanine + L-tryptophan => 3 AMP + fumiquinazoline F + 3 diphosphate + 2 H+ + H2O  (CCO-CYTOSOL)
   Genes: PENSP9T00000006474

484. no name ENZRXN66-719
   glyoxylate + L-alanine <=> glycine + pyruvate  (CCO-CYTOSOL)
   Genes: PENSP9T00000006213

485. thiazole synthase (eucaryotic)
   glycine + NAD+ + a [protein]-L-cysteine => 2-carboxylate-4-methyl-5-beta-(ethyl adenosine 5-diphosphate) thiazole + a [protein]-2-aminoprop-2-enoate + nicotinamide + 2 H+ + 3 H2O  (CCO-CYTOSOL)
   Genes: PENSP9T00000008384

486. no name ENZRXNQT-12453
   2-carboxylate-4-methyl-5-beta-(ethyl adenosine 5-diphosphate) thiazole + H2O => AMP + CO2 + H+ + 4-methyl-5-(2-phosphooxyethyl)thiazole  (CCO-CYTOSOL)
   Genes: PENSP9T00000008384

487. no name ENZRXN-19557
   4-amino-2-methyl-5-(diphosphomethyl)pyrimidine + H+ + 4-methyl-5-(2-phosphooxyethyl)thiazole => diphosphate + thiamine phosphate  (CCO-CYTOSOL)
   Genes: PENSP9T00000010261

488. no name ENZRXN0-4981
   thiamine diphosphate + H2O <=> H+ + phosphate + thiamine phosphate  (CCO-CYTOSOL)
   Genes: PENSP9T00000002600

489. acid phosphatase
   thiamine phosphate + H2O => phosphate + thiamine  (CCO-CYTOSOL)
   Genes: PENSP9T00000011952

490. no name ENZRXNQT-7161
   ATP + thiamine => AMP + H+ + thiamine diphosphate  (CCO-CYTOSOL)
   Genes: PENSP9T00000012501

491. no name ENZRXN3O-1186
   nicotinamide + H2O => ammonium + nicotinate  (CCO-CYTOSOL)
   Genes: PENSP9T00000003222

492. no name RXN-8442
   D-ribulose 1-phosphate + nicotinate + H+ => beta-D-ribosylnicotinate + phosphate  (CCO-CYTOSOL)
   Genes: PENSP9T00000004128

493. no name ENZRXN-19862
   ATP + beta-D-ribosylnicotinate => ADP + beta-nicotinate D-ribonucleotide + H+  (CCO-CYTOSOL)
   Genes: PENSP9T00000011381

494. no name ENZRXN3O-841
   ATP + beta-nicotinate D-ribonucleotide + H+ => nicotinate adenine dinucleotide + diphosphate  (CCO-CYTOSOL)
   Genes: PENSP9T00000011132

495. no name NAD-SYNTH-NH3-ENZRXN
   ammonium + ATP + nicotinate adenine dinucleotide => AMP + NAD+ + diphosphate + H+  (CCO-CYTOSOL)

496. no name ENZRXN3O-846
   ATP + nicotinate adenine dinucleotide + L-glutamine + H2O => AMP + L-glutamate + NAD+ + diphosphate + H+  (CCO-CYTOSOL)
   Genes: PENSP9T00000009492

497. no name GLURS-ENZRXN
   ATP + L-glutamate + a tRNAglu => AMP + an L-glutamyl-[tRNAGlu] + diphosphate  (CCO-CYTOSOL)
   Genes: PENSP9T00000007061

498. no name ENZRXN-12069
   2-oxoglutarate + L-valine <=> 3-methyl-2-oxobutanoate + L-glutamate  (CCO-CYTOSOL)
   Genes: PENSP9T00000004820 or PENSP9T00000004949 or PENSP9T00000006356

499. no name ENZRXN3O-91
   3-methyl-2-oxobutanoate + a 5,10-methylene-tetrahydrofolate + H2O => 2-dehydropantoate + a tetrahydrofolate  (CCO-CYTOSOL)
   Genes: PENSP9T00000000963 or PENSP9T00000011502

500. no name 2-DEHYDROPANTOATE-REDUCT-ENZRXN
   2-dehydropantoate + NADPH + H+ => (R)-pantoate + NADP+  (CCO-CYTOSOL)
   Genes: PENSP9T00000007294 or PENSP9T00000000305 or PENSP9T00000001219

501. no name ENZRXN3O-1252
   ATP + beta-alanine + (R)-pantoate => AMP + (R)-pantothenate + diphosphate + H+  (CCO-CYTOSOL)
   Genes: PENSP9T00000006764

502. type III pantothenate kinase
   ATP + (R)-pantothenate => (R)-4'-phosphopantothenate + ADP + H+  (CCO-CYTOSOL)
   Genes: PENSP9T00000006326

503. no name ENZRXN3O-286
   (R)-4'-phosphopantothenate + CTP + L-cysteine => CMP + diphosphate + H+ + R-4'-phosphopantothenoyl-L-cysteine  (CCO-CYTOSOL)
   Genes: PENSP9T00000009574

504. no name P-PANTOCYSDECARB-ENZRXN
   H+ + R-4'-phosphopantothenoyl-L-cysteine => CO2 + 4'-phosphopantetheine  (CCO-CYTOSOL)
   Genes: PENSP9T00000010396

505. no name ENZRXN-12676
   ATP + 4'-phosphopantetheine + H+ => 3'-dephospho-CoA + diphosphate  (CCO-CYTOSOL)
   Genes: PENSP9T00000002628

506. no name DEPHOSPHOCOAKIN-ENZRXN
   ATP + 3'-dephospho-CoA => ADP + CoA + H+  (CCO-CYTOSOL)
   Genes: PENSP9T00000001866

507. no name ENZRXN66-19821
   (R)-4'-phosphopantothenate + ATP + L-cysteine => AMP + diphosphate + H+ + R-4'-phosphopantothenoyl-L-cysteine  (CCO-CYTOSOL)
   Genes: PENSP9T00000009574

508. no name ENZRXN0-6250
   3-methyl-2-oxobutanoate + acetyl-CoA + H2O => (2S)-2-isopropylmalate + CoA + H+  (CCO-CYTOSOL)
   Genes: PENSP9T00000009043

509. 3-isopropylmalate dehydratase
   (2S)-2-isopropylmalate <=> 2-isopropylmaleate + H2O  (CCO-CYTOSOL)
   Genes: PENSP9T00000002420

510. 3-isopropylmalate dehydratase
   (2R,3S)-3-isopropylmalate <=> 2-isopropylmaleate + H2O  (CCO-CYTOSOL)
   Genes: PENSP9T00000002420

511. no name ENZRXN-12522
   3-methyl-2-oxobutanoate + an [apo BCAA dehydrogenase E2 protein] N6-lipoyl-L-lysine + H+ => an [apo BCAA dehydrogenase E2 protein] N6-S-[2-methylpropanoyl]dihydrolipoyl-L-lysine + CO2  (CCO-CYTOSOL)
   Genes: PENSP9T00000012531 and PENSP9T00000008458

512. no name ENZRXN-12523
   an [apo BCAA dehydrogenase E2 protein] N6-S-[2-methylpropanoyl]dihydrolipoyl-L-lysine + CoA => an [apo BCAA dehydrogenase E2 protein] N6-dihydrolipoyl-L-lysine + isobutanoyl-CoA  (CCO-CYTOSOL)
   Genes: PENSP9T00000012348

513. isobutyryl-CoA dehydrogenase
   FAD + isobutanoyl-CoA + H+ => FADH2 + methylacrylyl-CoA  (CCO-CYTOSOL)
   Genes: PENSP9T00000004624

514. Methylacrylyl-CoA hydratase
   methylacrylyl-CoA + H2O => (S)-3-hydroxy-isobutanoyl-CoA  (CCO-CYTOSOL)
   Genes: PENSP9T00000003504

515. no name ENZRXN-12525
   3-methyl-2-oxobutanoate + CoA + NAD+ => CO2 + isobutanoyl-CoA + NADH  (CCO-CYTOSOL)
   Genes: PENSP9T00000008458 and PENSP9T00000012348 and PENSP9T00000001854 and PENSP9T00000012531

516. no name PHEAMINOTRANS-ENZRXN
   L-glutamate + 2-oxo-3-phenylpropanoate <=> 2-oxoglutarate + L-phenylalanine  (CCO-CYTOSOL)
   Genes: PENSP9T00000010190

517. no name RXN-14300
   2-oxoglutarate + 4-hydroxybutanoate => (R)-2-hydroxyglutarate + succinate semialdehyde  (CCO-CYTOSOL)
   Genes: PENSP9T00000001026

518. no name HYDROXYACID-OXOACID-TRANSHYDROGENASE-RXN
   2-oxoglutarate + (S)-3-hydroxybutanoate <=> acetoacetate + (R)-2-hydroxyglutarate  (CCO-CYTOSOL)
   Genes: PENSP9T00000001026

519. no name ENZRXNI-1601
   acetoacetate + succinyl-CoA => acetoacetyl-CoA + succinate  (CCO-CYTOSOL)
   Genes: PENSP9T00000009114 and (PENSP9T00000002885 or PENSP9T00000009114)

520. no name ENZRXN-14526
   CoA + GTP + succinate <=> GDP + phosphate + succinyl-CoA  (CCO-CYTOSOL)
   Genes: PENSP9T00000011173 and PENSP9T00000005923

521. no name ENZRXN-21947
   glutarate + succinyl-CoA => glutaryl-CoA + succinate  (CCO-CYTOSOL)
   Genes: PENSP9T00000001827

522. no name ENZRXN-5541
   an oxidized electron-transfer flavoprotein + glutaryl-CoA + 2 H+ <=> CO2 + crotonyl-CoA + a reduced electron-transfer flavoprotein  (CCO-CYTOSOL)
   Genes: PENSP9T00000001341

523. no name ENZRXN-1145
   cyclohexane-1-carbonyl-CoA + an oxidized electron-transfer flavoprotein + H+ <=> cyclohex-1-ene-1-carbonyl-CoA + a reduced electron-transfer flavoprotein  (CCO-CYTOSOL)
   Genes: PENSP9T00000001442

524. no name ENZRXN66-687
   an oxidized electron-transfer flavoprotein + a long-chain 2,3,4-saturated fatty acyl CoA + H+ <=> a reduced electron-transfer flavoprotein + a long-chain trans-2,3-dehydroacyl-CoA  (CCO-CYTOSOL)
   Genes: PENSP9T00000012542

525. no name O-SUCCHOMOSERLYASE-ENZRXN
   L-cysteine + O-succinyl-L-homoserine <=> L-cystathionine + H+ + succinate  (CCO-CYTOSOL)
   Genes: PENSP9T00000011149

526. no name ENZRXN-8804
   L-cystathionine => (2Z)-2-aminobut-2-enoate + L-cysteine + H+  (CCO-CYTOSOL)
   Genes: PENSP9T00000004638

527. no name ENZRXN-23077
   hercynine + L-cysteine + oxygen => S-(hercyn-2-yl)-L-cysteine S-oxide + H2O  (CCO-CYTOSOL)
   Genes: PENSP9T00000000251

528. no name ENZRXN-23078
   S-(hercyn-2-yl)-L-cysteine S-oxide + H2O => ammonium + 2-sulfenohercynine + pyruvate  (CCO-CYTOSOL)
   Genes: PENSP9T00000009498

529. no name ENZRXN-3743
   pyruvate + taurine => L-alanine + sulfoacetaldehyde  (CCO-CYTOSOL)
   Genes: PENSP9T00000001467 or PENSP9T00000006756

530. no name ENZRXN-24351
   ATP + N-acetyldemethylphosphinothricinyl-L-alanyl-[PhsB non-ribosomal peptide synthase] + L-alanine + a PhsC non-ribosomal peptide synthase => AMP + N-acetyldemethylphosphinothricinyl-L-alanyl-L-alanyl-[PhsC non-ribosomal peptide synthase] + diphosphate + H+ + a PhsB non-ribosomal peptide synthase  (CCO-CYTOSOL)
   Genes: PENSP9T00000001568 or PENSP9T00000008770

531. no name ENZRXN-23060
   ATP + fumiquinazoline F-indoline-2',3'-diol + L-alanine => AMP + fumiquinazoline A + diphosphate + H+ + H2O  (CCO-CYTOSOL)
   Genes: PENSP9T00000010341 or PENSP9T00000011661

532. fumiquinazoline A oxidase
   fumiquinazoline A + oxygen => fumiquinazoline C + hydrogen peroxide  (CCO-CYTOSOL)
   Genes: PENSP9T00000008719

533. no name ENZRXN-13592
   2-oxoglutarate + L-alanine <=> L-glutamate + pyruvate  (CCO-CYTOSOL)
   Genes: PENSP9T00000012475

534. no name ENZRXN66-19782
   2-oxoglutarate + erythro-4-hydroxy-L-glutamate <=> 4-hydroxy-2-oxoglutarate + L-glutamate  (CCO-CYTOSOL)
   Genes: PENSP9T00000007334

535. no name ENZRXN-19513
   4-hydroxy-2-oxoglutarate <=> glyoxylate + pyruvate  (CCO-CYTOSOL)
   Genes: PENSP9T00000007088 or PENSP9T00000010730

536. no name MALATESYN-ENZRXN
   acetyl-CoA + glyoxylate + H2O => CoA + (S)-malate + H+  (CCO-CYTOSOL)
   Genes: PENSP9T00000006136

537. no name MALIC-NADP-ENZRXN
   (S)-malate + NADP+ => CO2 + NADPH + pyruvate  (CCO-CYTOSOL)
   Genes: PENSP9T00000006078 or PENSP9T00000007573

538. no name ENZRXN-14527
   ATP + hydrogencarbonate + pyruvate => ADP + oxaloacetate + H+ + phosphate  (CCO-CYTOSOL)
   Genes: PENSP9T00000002857

539. no name ENZRXN-18931
   ATP + oxaloacetate => ADP + CO2 + phosphoenolpyruvate  (CCO-CYTOSOL)
   Genes: PENSP9T00000000774

540. no name ENZRXN-13911
   2-phospho-D-glycerate <=> phosphoenolpyruvate + H2O  (CCO-CYTOSOL)
   Genes: PENSP9T00000003764

541. no name ENZRXN3O-5
   phosphoenolpyruvate + shikimate 3-phosphate => 5-enolpyruvoyl-shikimate 3-phosphate + phosphate  (CCO-CYTOSOL)
   Genes: PENSP9T00000009127 or PENSP9T00000002609

542. no name ENZRXN-1481
   5-enolpyruvoyl-shikimate 3-phosphate => chorismate + phosphate  (CCO-CYTOSOL)
   Genes: PENSP9T00000002461

543. no name ENZRXN-14753
   chorismate => isochorismate  (CCO-CYTOSOL)
   Genes: PENSP9T00000007926

544. no name ENZRXN-17353
   isochorismate => salicylate + pyruvate  (CCO-CYTOSOL)
   Genes: PENSP9T00000007926

545. no name ENZRXN-15584
   salicylate + NADH + oxygen + 2 H+ => CO2 + catechol + NAD+ + H2O  (CCO-CYTOSOL)
   Genes: PENSP9T00000011652

546. no name O-PYROCATECHUATE-DECARBOXYLASE-RXN
   2,3-dihydroxybenzoate + H+ <=> CO2 + catechol  (CCO-CYTOSOL)
   Genes: PENSP9T00000008930

547. no name ENZRXN-16125
   catechol + oxygen => cis,cis-muconate + 2 H+  (CCO-CYTOSOL)
   Genes: PENSP9T00000001704

548. no name ENZRXN-17263
   H+ + 2 pyruvate => (S)-2-acetolactate + CO2  (CCO-CYTOSOL)
   Genes: (PENSP9T00000004272 and PENSP9T00000001853) or (PENSP9T00000000698 and PENSP9T00000001853)

549. no name ENZRXN-8922
   (S)-2-acetolactate + H+ => CO2 + (R)-acetoin  (CCO-CYTOSOL)
   Genes: PENSP9T00000005264

550. no name ENZRXN-17264
   (R,R)-2,3-butanediol + NAD+ <=> (R)-acetoin + NADH + H+  (CCO-CYTOSOL)
   Genes: PENSP9T00000003363 or PENSP9T00000009067

551. (R)-2,3-dihydroxy-3-methylbutanoate:NADP+ oxidoreductase (isomerizing)
   (S)-2-acetolactate + NADPH + H+ => (2R)-2,3-dihydroxy-3-methylbutanoate + NADP+  (CCO-CYTOSOL)
   Genes: PENSP9T00000005515

552. no name ENZRXN-23036
   (2R)-2,3-dihydroxy-3-methylbutanoate => 3-methyl-2-oxobutanoate + H2O  (CCO-CYTOSOL)
   Genes: PENSP9T00000006703 or PENSP9T00000010342

553. no name ENZRXN-22071
   S-methyl-L-methionine + NADPH + H+ + pyruvate <=> sulfonopine + NADP+ + H2O  (CCO-CYTOSOL)
   Genes: PENSP9T00000008733

554. L-aspartate-4-semialdehyde hydro-lyase (adding pyruvate and cyclizing)
   L-aspartate-semialdehyde + pyruvate => (S)-2,3-dihydrodipicolinate + 2 H2O  (CCO-CYTOSOL)
   Genes: PENSP9T00000011468

555. no name ENZRXN-19
   putrescine + pyruvate <=> 4-aminobutanal + L-alanine  (CCO-CYTOSOL)
   Genes: PENSP9T00000001467 or PENSP9T00000003396

556. no name ENZRXN-11889
   4-aminobutanal + NAD+ + H2O => 4-aminobutanoate + NADH + 2 H+  (CCO-CYTOSOL)
   Genes: PENSP9T00000010123

557. late4-aminobutyrate--glyoxy transaminase
   4-aminobutanoate + glyoxylate <=> glycine + succinate semialdehyde  (CCO-CYTOSOL)
   Genes: PENSP9T00000006756

558. no name _4.1.2.42-RXN
   D-threonine <=> acetaldehyde + glycine  (CCO-CYTOSOL)
   Genes: PENSP9T00000012369

559. no name ENZRXN-14619
   acetaldehyde + NADP+ + H2O => acetate + NADPH + 2 H+  (CCO-CYTOSOL)
   Genes: PENSP9T00000001651 or PENSP9T00000011570

560. no name RXN-9702
   D-allothreonine <=> acetaldehyde + glycine  (CCO-CYTOSOL)
   Genes: PENSP9T00000012369

561. no name ENZRXN66-2645
   glycine + H+ + succinyl-CoA => 5-aminolevulinate + CO2 + CoA  (CCO-CYTOSOL)
   Genes: PENSP9T00000011832 or PENSP9T00000011911

562. no name ENZRXN-11916
   2 5-aminolevulinate => porphobilinogen + H+ + 2 H2O  (CCO-CYTOSOL)
   Genes: PENSP9T00000008979

563. no name OHMETHYLBILANESYN-ENZRXN
   4 porphobilinogen + H2O => 4 ammonium + preuroporphyrinogen  (CCO-CYTOSOL)
   Genes: PENSP9T00000000323

564. no name ENZRXN66-1613
   preuroporphyrinogen => uroporphyrinogen-III + H2O  (CCO-CYTOSOL)
   Genes: PENSP9T00000006224

565. no name ENZRXN-12205
   4 H+ + uroporphyrinogen-III => 4 CO2 + coproporphyrinogen III  (CCO-CYTOSOL)
   Genes: PENSP9T00000008147

566. no name ENZRXN-11922
   coproporphyrinogen III + oxygen + 2 H+ => 2 CO2 + protoporphyrinogen IX + 2 H2O  (CCO-CYTOSOL)
   Genes: PENSP9T00000002486

567. SirA
   S-adenosyl-L-methionine + uroporphyrinogen-III => S-adenosyl-L-homocysteine + precorrin-1 + H+  (CCO-CYTOSOL)
   Genes: PENSP9T00000007927

568. uroporphyrin-III C-methyltransferase (incorrect)
   precorrin-1 + S-adenosyl-L-methionine => S-adenosyl-L-homocysteine + precorrin-2  (CCO-CYTOSOL)
   Genes: PENSP9T00000007927

569. no name DIMETHUROPORDEHYDROG-ENZRXN
   precorrin-2 + NAD+ => NADH + 2 H+ + sirohydrochlorin  (CCO-CYTOSOL)
   Genes: PENSP9T00000002768

570. no name ENZRXN-14020
   Fe2+ + sirohydrochlorin => 2 H+ + siroheme  (CCO-CYTOSOL)
   Genes: PENSP9T00000002768

571. no name ENZRXN0-8124
   2 S-adenosyl-L-methionine + uroporphyrinogen-III => 2 S-adenosyl-L-homocysteine + precorrin-2 + H+  (CCO-CYTOSOL)
   Genes: PENSP9T00000002768

572. no name ENZRXN-24069
   L-arginine + glycine => guanidinoacetate + L-ornithine  (CCO-CYTOSOL)
   Genes: PENSP9T00000000388

573. no name ENZRXN-22108
   2-oxoglutarate + L-ornithine + NADPH + H+ <=> ornaline + NADP+ + H2O  (CCO-CYTOSOL)
   Genes: PENSP9T00000008733

574. no name ENZRXN-20020
   L-arginine + L-lysine <=> L-homoarginine + L-ornithine  (CCO-CYTOSOL)
   Genes: PENSP9T00000000388

575. no name ENZRXN-23715
   ATP + linoleyl-[acp] + L-ornithine => ADP + lineolate-L-ornithyl-[acp] + H+ + phosphate  (CCO-CYTOSOL)
   Genes: PENSP9T00000006665

576. exhinocandin synthetase
   ATP + lineolate-L-ornithyl-[acp] + L-threonine => ADP + linoleoyl-L-ornithyl-L-threonyl-[acp] + H+ + phosphate  (CCO-CYTOSOL)
   Genes: PENSP9T00000006665

577. no name ENZRXN-23717
   ATP + linoleoyl-L-ornithyl-L-threonyl-[acp] + trans-4-hydroxy-L-proline => ADP + lineolate-L-ornithine-L-threonine-trans-hydroxy-L-prolyl-[acp] + H+ + phosphate  (CCO-CYTOSOL)
   Genes: PENSP9T00000006665

578. no name ENZRXN-23718
   ATP + 3-hydroxy-L-homotyrosine + lineolate-L-ornithine-L-threonine-trans-hydroxy-L-prolyl-[acp] => ADP + lineolate-L-ornithine-L-threonine-trans-hydroxy-L-proline-3-hydroxy-L-homotyrosyl-[acp] + H+ + phosphate  (CCO-CYTOSOL)
   Genes: PENSP9T00000006665

579. no name ENZRXN-23719
   ATP + lineolate-L-ornithine-L-threonine-trans-hydroxy-L-proline-3-hydroxy-L-homotyrosyl-[acp] + L-threonine => ADP + lineolate-L-ornithine-L-threonine-trans-hydroxy-L-proline-3-hydroxy-L-homotyrosine-L-threonyl-[acp] + H+ + phosphate  (CCO-CYTOSOL)
   Genes: PENSP9T00000006665

580. no name ENZRXN-23720
   ATP + lineolate-L-ornithine-L-threonine-trans-hydroxy-L-proline-3-hydroxy-L-homotyrosine-L-threonyl-[acp] + 4-methyl-3-hydroxy-proline => ADP + lineolate-L-ornithine-L-threonine-trans-hydroxy-L-proline-3-hydroxy-L-homotyrosine-L-threonine-4-methyl-3-hydroxy-prolyl-[acp] + H+ + phosphate  (CCO-CYTOSOL)
   Genes: PENSP9T00000006665

581. no name ENZRXN-20977
   L-ornithine + NAD(P)H + oxygen => N5-hydroxy-L-ornithine + NAD(P)+ + H2O  (CCO-CYTOSOL)
   Genes: PENSP9T00000000002

582. no name ENZRXN-17362
   acetyl-CoA + N5-hydroxy-L-ornithine => CoA + N5-acetyl-N5-hydroxy-L-ornithine  (CCO-CYTOSOL)
   Genes: PENSP9T00000005287 or PENSP9T00000005632 or PENSP9T00000008404 or PENSP9T00000011972

583. no name ENZRXN-18181
   NAD(P)+ + a 1-alkanal <=> an alk-2-enal + NAD(P)H + H+  (CCO-CYTOSOL)
   Genes: PENSP9T00000007106

584. no name RXN-14535
   NADP+ + a 1-alkanal <=> an alk-2-enal + NADPH + H+  (CCO-CYTOSOL)
   Genes: PENSP9T00000003329 or PENSP9T00000007106 or PENSP9T00000010142

585. no name ENZRXN-13887
   NAD(P)H + oxygen + H+ + 4-nitrophenol => NAD(P)+ + nitrite + 1,4-benzoquinone + H2O  (CCO-CYTOSOL)
   Genes: PENSP9T00000001176

586. no name ENZRXN-17932
   NAD(P)+ + succinate semialdehyde + H2O => NAD(P)H + 2 H+ + succinate  (CCO-CYTOSOL)
   Genes: PENSP9T00000003932 or PENSP9T00000008648

587. no name _1.14.13.63-RXN
   3-hydroxyphenylacetate + NAD(P)H + oxygen + H+ => homogentisate + NAD(P)+ + H2O  (CCO-CYTOSOL)
   Genes: PENSP9T00000009570

588. no name ENZRXN-12569
   homogentisate + oxygen => 4-maleyl-acetoacetate + H+  (CCO-CYTOSOL)
   Genes: PENSP9T00000005648

589. no name ENZRXN-12574
   4-maleyl-acetoacetate => 4-fumaryl-acetoacetate  (CCO-CYTOSOL)
   Genes: PENSP9T00000012534

590. no name ENZRXN-12576
   4-fumaryl-acetoacetate + H2O => acetoacetate + fumarate + H+  (CCO-CYTOSOL)
   Genes: PENSP9T00000002315

591. no name ALDEHYDE-REDUCTASE-RXN
   NAD(P)+ + a sugar alcohol <=> an aldose + NAD(P)H + H+  (CCO-CYTOSOL)
   Genes: PENSP9T00000001337 or PENSP9T00000002945 or PENSP9T00000003785 or PENSP9T00000005028 or PENSP9T00000006235

592. no name ENZRXN-802
   NAD(P)H + 2 nitric oxide + 2 oxygen => NAD(P)+ + 2 nitrate + H+  (CCO-CYTOSOL)
   Genes: PENSP9T00000001772

593. no name ENZRXN66-4140
   4alpha-carboxy-5alpha-cholesta-8-en-3beta-ol + NAD(P)+ => CO2 + 5alpha-cholesta-8-en-3-one + NAD(P)H  (CCO-CYTOSOL)
   Genes: PENSP9T00000006581

594. no name ENZRXN-16116
   2-maleylacetate + NAD(P)H + H+ => 3-oxoadipate + NAD(P)+  (CCO-CYTOSOL)
   Genes: PENSP9T00000005784

595. no name ENZRXN66-6057
   3beta-hydroxy-4beta-methyl-5alpha-cholest-7-ene-4alpha-carboxylate + NAD(P)+ <=> 4alpha-methyl-5alpha-cholest-7-en-3-one + CO2 + NAD(P)H  (CCO-CYTOSOL)
   Genes: PENSP9T00000006581

596. no name RXN-13188
   4,4-dimethyl-5alpha-cholest-7-en-3beta-ol + 3 NAD(P)H + 3 oxygen + 2 H+ => 3beta-hydroxy-4beta-methyl-5alpha-cholest-7-ene-4alpha-carboxylate + 3 NAD(P)+ + 4 H2O  (CCO-CYTOSOL)
   Genes: PENSP9T00000001453 or PENSP9T00000005466

597. no name RXN-13926
   a 3beta-hydroxy-4alpha-carboxysteroid + NAD(P)+ <=> a 3-oxosteroid + CO2 + NAD(P)H  (CCO-CYTOSOL)
   Genes: PENSP9T00000006581 or PENSP9T00000010674

598. no name RXN-13686
   a 3beta-hydroxysteroid + NADP+ <=> a 3-oxosteroid + NADPH + H+  (CCO-CYTOSOL)
   Genes: PENSP9T00000003833

599. 4-methylsterol monooxygenase
   4alpha-methyl-zymosterol + 3 NAD(P)H + 3 oxygen + 2 H+ => 4alpha-carboxy-5alpha-cholesta-8,24-dien-3beta-ol + 3 NAD(P)+ + 4 H2O  (CCO-CYTOSOL)
   Genes: PENSP9T00000001453 or PENSP9T00000005466

600. C-4 sterol decarboxylase (ERG26)
   4alpha-carboxy-5alpha-cholesta-8,24-dien-3beta-ol => CO2 + zymosterol  (CCO-CYTOSOL)
   Genes: PENSP9T00000006581

601. no name ENZRXN66-4067
   zymosterol => 5alpha-cholesta-7,24-dien-3beta-ol  (CCO-CYTOSOL)
   Genes: PENSP9T00000004856

602. no name ENZRXN3O-190
   S-adenosyl-L-methionine + zymosterol => S-adenosyl-L-homocysteine + fecosterol + H+  (CCO-CYTOSOL)
   Genes: PENSP9T00000003618

603. no name ENZRXN3O-207
   fecosterol => episterol  (CCO-CYTOSOL)
   Genes: PENSP9T00000012123

604. C-5 sterol desaturase (ERG3)
   episterol + NADPH + oxygen => ergosta-5,7,24(28)-trien-3beta-ol + NADP+ + 2 H2O  (CCO-CYTOSOL)
   Genes: PENSP9T00000003303

605. no name ENZRXN3O-233
   ergosta-5,7,24(28)-trien-3beta-ol + NADPH + oxygen + H+ => ergosta-5,7,22,24(28)-tetraen-3-beta-ol + NADP+ + 2 H2O  (CCO-CYTOSOL)
   Genes: PENSP9T00000005232 or PENSP9T00000007994

606. no name ENZRXN-5501
   ergosta-5,7,22,24(28)-tetraen-3-beta-ol + NADPH + H+ => ergosterol + NADP+  (CCO-CYTOSOL)
   Genes: PENSP9T00000000009 or PENSP9T00000001868

607. ergosterol O-acyltransferase
   ergosterol + oleoyl-CoA => CoA + ergosteryl oleate  (CCO-CYTOSOL)
   Genes: PENSP9T00000005781

608. ergosterol esterase
   ergosteryl oleate + H2O => ergosterol + oleate + H+  (CCO-CYTOSOL)
   Genes: PENSP9T00000004312

609. sterol O-acyltransferase
   a 1,2-diacyl-sn-glycerol + ergosterol => 1-acyl-sn-glycerol + ergosteryl oleate  (CCO-CYTOSOL)
   Genes: PENSP9T00000002632

610. sterol esterase
   ergosteryl oleate + H2O => ergosterol + a fatty acid  (CCO-CYTOSOL)
   Genes: PENSP9T00000004312

611. no name ENZRXN-20431
   ethanol + oleate + H+ <=> ethyl oleate + H2O  (CCO-CYTOSOL)
   Genes: PENSP9T00000001928 or PENSP9T00000002566 or PENSP9T00000003885 or PENSP9T00000005543 or PENSP9T00000007262 or PENSP9T00000008550 or PENSP9T00000009135

612. no name RXN-14923
   oleate + oxygen => (8E,10S)-10-hydroperoxyoctadec-8-enoate  (CCO-CYTOSOL)
   Genes: PENSP9T00000004884

613. no name ENZRXN-21128
   episterol + 2 a ferrocytochrome b5 + oxygen + 2 H+ => ergosta-5,7,24(28)-trien-3beta-ol + 2 a ferricytochrome b5 + 2 H2O  (CCO-CYTOSOL)
   Genes: PENSP9T00000003303

614. no name ENZRXN66-2556
   a ferricytochrome b5 + NADH <=> a ferrocytochrome b5 + NAD+ + H+  (CCO-CYTOSOL)
   Genes: PENSP9T00000003648 or PENSP9T00000010904

615. no name ENZRXN66-19855
   a dihydroceramide + 2 a ferrocytochrome b5 + oxygen + 2 H+ => 2 a ferricytochrome b5 + a (4E)-sphing-4-enine ceramide + 2 H2O  (CCO-CYTOSOL)
   Genes: PENSP9T00000011826

616. no name ENZRXN3DJ-2263
   a (4E)-sphing-4-enine ceramide + H2O => a fatty acid + sphingosine  (CCO-CYTOSOL)
   Genes: PENSP9T00000007933

617. no name ENZRXN-23568
   2 a ferrocytochrome b5 + a (4E)-sphing-4-enine ceramide + oxygen + 2 H+ => 2 a ferricytochrome b5 + a (4E,8E)-sphinga-4,8-dienine ceramide + 2 H2O  (CCO-CYTOSOL)
   Genes: PENSP9T00000000417 or PENSP9T00000003811

618. no name ENZRXN-23572
   S-adenosyl-L-methionine + a (4E,8E)-sphinga-4,8-dienine ceramide => a 9-methyl-(4E,8E)-sphinga-4,8-dienine ceramide + S-adenosyl-L-homocysteine + H+  (CCO-CYTOSOL)
   Genes: PENSP9T00000002530 or PENSP9T00000004522 or PENSP9T00000007778 or PENSP9T00000010772 or PENSP9T00000010878 or PENSP9T00000012488

619. no name ENZRXN-17659
   2 a ferrocytochrome b5 + a D-glucosyl-N-acylsphinganine + oxygen + 2 H+ => 2 a ferricytochrome b5 + a D-glucosyl-N-acylsphingosine + 2 H2O  (CCO-CYTOSOL)
   Genes: PENSP9T00000011826

620. no name ENZRXN-15266
   2 a ferrocytochrome b5 + oxygen + 2 H+ + stearoyl-CoA => 2 a ferricytochrome b5 + oleoyl-CoA + 2 H2O  (CCO-CYTOSOL)
   Genes: PENSP9T00000003813 or PENSP9T00000008968

621. lanosterol O-acyltransferase
   lanosterol + oleoyl-CoA => CoA + lanosteryl oleate  (CCO-CYTOSOL)
   Genes: PENSP9T00000005781

622. lanosterol esterase
   lanosteryl oleate + H2O => lanosterol + oleate + H+  (CCO-CYTOSOL)
   Genes: PENSP9T00000004312

623. no name ENZRXN3O-1213
   (3S)-2,3-epoxy-2,3-dihydrosqualene <=> lanosterol  (CCO-CYTOSOL)
   Genes: PENSP9T00000009428

624. no name ENZRXN-15572
   lanosterol + 3 NADPH + 3 oxygen + 2 H+ => 4,4-dimethyl-cholesta-8,12,24-trienol + formate + 3 NADP+ + 4 H2O  (CCO-CYTOSOL)
   Genes: PENSP9T00000003763 or PENSP9T00000011758

625. 14-demethyllanosterol Delta14 reductase
   4,4-dimethyl-cholesta-8,12,24-trienol + NADPH + H+ => 4,4-dimethylzymosterol + NADP+  (CCO-CYTOSOL)
   Genes: PENSP9T00000010505

626. 4,4-dimethylzymosterol 4-monooxygenase
   4,4-dimethylzymosterol + 3 NAD(P)H + 3 oxygen + 2 H+ => 4alpha-carboxy-4beta-methyl-5alpha-cholesta-8,24-dien-3beta-ol + 3 NAD(P)+ + 4 H2O  (CCO-CYTOSOL)
   Genes: PENSP9T00000001453 or PENSP9T00000005466

627. C-4 sterol decarboxylase (ERG26)
   4alpha-carboxy-4beta-methyl-5alpha-cholesta-8,24-dien-3beta-ol => 4alpha-methyl-zymosterol + CO2  (CCO-CYTOSOL)
   Genes: PENSP9T00000006581

628. phosphogluconate dehydrogenase [NAD(P)+-dependent, decarboxylating]
   D-gluconate 6-phosphate + NAD(P)+ => CO2 + NAD(P)H + D-ribulose 5-phosphate  (CCO-CYTOSOL)
   Genes: PENSP9T00000006394

629. no name ENZRXN-2204
   4-nitrobenzoate + 2 NAD(P)H + 2 H+ => 4-hydroxylaminobenzoate + 2 NAD(P)+ + H2O  (CCO-CYTOSOL)
   Genes: PENSP9T00000001168

630. no name ENZRXN-19305
   a 5,6-dihydrouracil47 in tRNA + NAD(P)+ <=> NAD(P)H + H+ + a uracil47 in tRNA  (CCO-CYTOSOL)
   Genes: PENSP9T00000007517

631. no name HOMOSERDEHYDROGI-ENZRXN
   L-aspartate-semialdehyde + NAD(P)H + H+ => L-homoserine + NAD(P)+  (CCO-CYTOSOL)
   Genes: PENSP9T00000008388 or PENSP9T00000011321

632. no name ENZRXN-9623
   acetyl-CoA + L-homoserine => CoA + O-acetyl-L-homoserine  (CCO-CYTOSOL)
   Genes: PENSP9T00000008752 or PENSP9T00000008775

633. no name ENZRXN-9546
   O-acetyl-L-homoserine + hydrogen sulfide => acetate + L-homocysteine + H+  (CCO-CYTOSOL)
   Genes: PENSP9T00000008088

634. S-adenosyl-L-methionine:L-homocysteine S-methyltransferase
   L-homocysteine + S-adenosyl-L-methionine => S-adenosyl-L-homocysteine + L-methionine + H+  (CCO-CYTOSOL)
   Genes: PENSP9T00000007685

635. no name ENZRXN-22927
   2-oxoglutaramate + L-methionine <=> 4-(methylthio)-2-oxobutanoate + L-glutamine  (CCO-CYTOSOL)
   Genes: PENSP9T00000001222 or PENSP9T00000003979

636. no name RXN-14147
   2-oxoglutarate + L-methionine <=> 4-(methylthio)-2-oxobutanoate + L-glutamate  (CCO-CYTOSOL)
   Genes: PENSP9T00000007317 or PENSP9T00000009484 or PENSP9T00000011692

637. no name ENZRXN-16865
   2-oxoglutarate + L-phenylalanine <=> L-glutamate + 2-oxo-3-phenylpropanoate  (CCO-CYTOSOL)
   Genes: PENSP9T00000007334

638. no name ENZRXN-1202
   L-glutamate + N-acetyl-L-ornithine => N-acetyl-L-glutamate + L-ornithine  (CCO-CYTOSOL)
   Genes: PENSP9T00000009702

639. no name ENZRXN3O-1335
   L-ornithine + H+ => CO2 + putrescine  (CCO-CYTOSOL)
   Genes: PENSP9T00000008896

640. no name ENZRXN-11900
   putrescine + S-adenosyl 3-(methylthio)propylamine => S-methyl-5'-thioadenosine + H+ + spermidine  (CCO-CYTOSOL)
   Genes: PENSP9T00000001209

641. no name ENZRXN-1482
   S-methyl-5'-thioadenosine + phosphate => adenine + S-methyl-5-thio-alpha-D-ribose 1-phosphate  (CCO-CYTOSOL)
   Genes: PENSP9T00000003236 or PENSP9T00000005090 or PENSP9T00000009011

642. S-methyl-5-thio-D-ribulose-1-phosphate hydro-lyase
   S-methyl-5-thio-alpha-D-ribose 1-phosphate => 5-(methylthio)-2,3-dioxopentyl 1-phosphate + H2O  (CCO-CYTOSOL)
   Genes: PENSP9T00000000079

643. no name ENZRXN-21713
   5-(methylthio)-2,3-dioxopentyl 1-phosphate => 2-HYDROXY-3-KETO-5-METHYLTHIO-1-PHOSPHOP_CCO-CYTOSOL no name + H+  (CCO-CYTOSOL)

644. no name ENZRXN-21714
   2-HYDROXY-3-KETO-5-METHYLTHIO-1-PHOSPHOP_CCO-CYTOSOL no name + H2O => 1,2-dihydroxy-5-(methylthio)pent-1-en-3-one + phosphate  (CCO-CYTOSOL)

645. no name ENZRXN-1483
   1,2-dihydroxy-5-(methylthio)pent-1-en-3-one + oxygen => 4-(methylthio)-2-oxobutanoate + formate + H+  (CCO-CYTOSOL)
   Genes: PENSP9T00000011452

646. no name ENZRXN-1502
   S-methyl-5-thio-alpha-D-ribose 1-phosphate => 5-methylthioribulose 1-phosphate  (CCO-CYTOSOL)
   Genes: PENSP9T00000004598

647. no name ENZRXN8J2-1924
   5-methylthioribulose 1-phosphate => 5-(methylthio)-2,3-dioxopentyl 1-phosphate + H2O  (CCO-CYTOSOL)
   Genes: PENSP9T00000000079

648. no name ENZRXN-18576
   S-methyl-5'-thioadenosine + H+ + H2O => S-methyl-5'-thioinosine + ammonium  (CCO-CYTOSOL)
   Genes: PENSP9T00000000296

649. no name ENZRXN-9652
   oxygen + spermidine + H2O => 4-aminobutanal + propane-1,3-diamine + hydrogen peroxide  (CCO-CYTOSOL)
   Genes: PENSP9T00000009326

650. no name RXN-14209
   4-aminobutanal + NADP+ + H2O <=> 4-aminobutanoate + NADPH + 2 H+  (CCO-CYTOSOL)

651. no name ENZRXN0-5343
   2-oxoglutarate + 4-aminobutanoate => L-glutamate + succinate semialdehyde  (CCO-CYTOSOL)
   Genes: PENSP9T00000007554

652. type I glutamate--ammonia ligase
   ammonium + ATP + L-glutamate => ADP + L-glutamine + H+ + phosphate  (CCO-CYTOSOL)
   Genes: PENSP9T00000012362

653. no name ENZRXN-13991
   2-oxoglutarate + L-glutamine + NADH + H+ => 2 L-glutamate + NAD+  (CCO-CYTOSOL)
   Genes: PENSP9T00000008020

654. no name ENZRXN-18864
   beta-D-fructofuranose 6-phosphate + L-glutamine <=> D-glucosamine 6-phosphate + L-glutamate  (CCO-CYTOSOL)
   Genes: PENSP9T00000004745

655. no name ENZRXNQT-9496
   acetyl-CoA + D-glucosamine 6-phosphate => CoA + N-acetyl-D-glucosamine 6-phosphate + H+  (CCO-CYTOSOL)
   Genes: PENSP9T00000002795

656. no name ENZRXN-14036
   N-acetyl-D-glucosamine 6-phosphate <=> N-acetyl-alpha-D-glucosamine 1-phosphate  (CCO-CYTOSOL)
   Genes: PENSP9T00000007112

657. N-acetyl-D-glucosamine 1-phosphate 1,6-phosphomutase
   N-acetyl-alpha-D-glucosamine 1-phosphate <=> N-acetyl-D-mannosamine 6-phosphate  (CCO-CYTOSOL)
   Genes: PENSP9T00000005388